MapMan bin: Vesicle trafficking > post-Golgi trafficking > clathrin coated vesicle (CCV) machinery > TPLATE cargo co-adaptor complex > component CAP1/ECA4
Species: Sequoiadendron giganteum
Database: MapMan bin assignment (PLAZA 5.0)
Identifier: 22.3.1.7.6
Parent bin: Vesicle trafficking > post-Golgi trafficking > clathrin coated vesicle (CCV) machinery > TPLATE cargo co-adaptor complex

Genes assigned to this bin (1):
- SEGI_18177
